# Histidine metabolism - Methanosarcina barkeri MS
KEGG pathway mby00340
Organism: Methanosarcina barkeri MS (Prokaryotes > Archaea > Methanobacteriota > Methanosarcina)
Projected from a reference pathway through KEGG orthologs, so not all of it need apply to this organism.
Class: Metabolism > Amino acid metabolism

## Histidine biosynthesis, PRPP => histidine (module M00026, partly present)
Step 1: 5-Phospho-alpha-D-ribose 1-diphosphate <=> 1-(5-Phospho-D-ribosyl)-ATP. 1-(5-Phospho-D-ribosyl)-ATP + Diphosphate <=> ATP + 5-Phospho-alpha-D-ribose 1-diphosphate (R01071, EC 2.4.2.17). Catalysed by ATP phosphoribosyltransferase: MSBRM_0241.
Step 2: 1-(5-Phospho-D-ribosyl)-ATP => Phosphoribosyl-AMP. 1-(5-Phospho-D-ribosyl)-ATP + H2O <=> Phosphoribosyl-AMP + Diphosphate (R04035, EC 3.6.1.31). Catalysed by phosphoribosyl-ATP pyrophosphohydrolase: MSBRM_2272.
Step 3: Phosphoribosyl-AMP => 5-(5-Phospho-D-ribosylaminoformimino)-1-(5-phosphoribosyl)-imidazole-4-carboxamide. Phosphoribosyl-AMP + H2O <=> 5-(5-Phospho-D-ribosylaminoformimino)-1-(5-phosphoribosyl)-imidazole-4-carboxamide (R04037, EC 3.5.4.19). Catalysed by phosphoribosyl-AMP cyclohydrolase: MSBRM_0875.
Step 4: 5-(5-Phospho-D-ribosylaminoformimino)-1-(5-phosphoribosyl)-imidazole-4-carboxamide <=> N-(5'-Phospho-D-1'-ribulosylformimino)-5-amino-1-(5''-phospho-D-ribosyl)-4-imidazolecarboxamide (R04640, EC 5.3.1.16). Catalysed by phosphoribosylformimino-5-aminoimidazole carboxamide ribotide isomerase: MSBRM_0242, MSBRM_3355.
Step 5: N-(5'-Phospho-D-1'-ribulosylformimino)-5-amino-1-(5''-phospho-D-ribosyl)-4-imidazolecarboxamide => D-erythro-1-(Imidazol-4-yl)glycerol 3-phosphate. N-(5'-Phospho-D-1'-ribulosylformimino)-5-amino-1-(5''-phospho-D-ribosyl)-4-imidazolecarboxamide + L-Glutamine <=> D-erythro-1-(Imidazol-4-yl)glycerol 3-phosphate + 1-(5'-Phosphoribosyl)-5-amino-4-imidazolecarboxamide + L-Glutamate (R04558, EC 4.3.2.10). Catalysed by imidazole glycerol-phosphate synthase subunit HisF: MSBRM_0450; imidazole glycerol-phosphate synthase subunit HisH: MSBRM_0861.
Step 6: D-erythro-1-(Imidazol-4-yl)glycerol 3-phosphate => 3-(Imidazol-4-yl)-2-oxopropyl phosphate. D-erythro-1-(Imidazol-4-yl)glycerol 3-phosphate <=> 3-(Imidazol-4-yl)-2-oxopropyl phosphate + H2O (R03457, EC 4.2.1.19). Catalysed by imidazoleglycerol-phosphate dehydratase: MSBRM_0243.
Step 7: 3-(Imidazol-4-yl)-2-oxopropyl phosphate <=> L-Histidinol phosphate. L-Histidinol phosphate + 2-Oxoglutarate <=> 3-(Imidazol-4-yl)-2-oxopropyl phosphate + L-Glutamate (R03243, EC 2.6.1.9). Catalysed by histidinol-phosphate aminotransferase: MSBRM_0123.
Step 8: L-Histidinol phosphate => L-Histidinol. Reaction R03013. No gene is listed for this step.
Step 9: L-Histidinol => L-Histidinal. L-Histidinol + NAD+ <=> L-Histidinal + NADH + H+ (R03012, EC 1.1.1.23). Catalysed by histidinol dehydrogenase: MSBRM_1262.
Step 10: L-Histidinal => L-Histidine. L-Histidinal + H2O + NAD+ <=> L-Histidine + NADH + H+ (R01163, EC 1.1.1.23). Catalysed by histidinol dehydrogenase: MSBRM_1262.
